Organism: Candidatus Pantoea edessiphila. Proteins placed by automatic annotation (unreviewed entries).

Other members. Genes: lspA (CRV10_01920, A0A2P5SWC0)

Pathway: lipoprotein biosynthesis (signal peptide cleavage) (protein modification) in Candidatus Pantoea edessiphila.
